Pentose phosphate pathway in Krasilnikoviella flava

Class: Carbohydrate degradation. Proteins placed by automatic annotation (unreviewed entries).

Sub-pathway: D-glyceraldehyde 3-phosphate and beta-D-fructose 6-phosphate from D-ribose 5-phosphate and D-xylulose 5-phosphate (non-oxidative stage)
Step 2 of 3: transaldolase (EC 2.2.1.2). Genes: tal (SAMN04324258_2804, A0A1T5L3X5)
  D-sedoheptulose 7-phosphate + D-glyceraldehyde 3-phosphate = D-erythrose 4-phosphate + beta-D-fructose 6-phosphate [RHEA:17053]

Sub-pathway: D-ribulose 5-phosphate from D-glucose 6-phosphate (oxidative stage)
Step 1 of 3: glucose-6-phosphate dehydrogenase (NADP(+)) (EC 1.1.1.49); glucose-6-phosphate dehydrogenase [NAD(P)(+)] (EC 1.1.1.363). Genes: zwf (SAMN04324258_2803, A0A1T5L436)
  D-glucose 6-phosphate + NADP(+) = 6-phospho-D-glucono-1,5-lactone + NADPH + H(+) [RHEA:15841]
Step 2 of 3: 6-phosphogluconolactonase (EC 3.1.1.31). Genes: pgl (SAMN04324258_2801, A0A1T5L464)
  6-phospho-D-glucono-1,5-lactone + H2O = 6-phospho-D-gluconate + H(+) [RHEA:12556]
Step 3 of 3: phosphogluconate dehydrogenase (NADP(+)-dependent, decarboxylating) (EC 1.1.1.44). Genes: SAMN04324258_3157 (A0A1T5L8S8)
  6-phospho-D-gluconate + NADP(+) = D-ribulose 5-phosphate + CO2 + NADPH [RHEA:10116]
